Path2Models BMID000000140504: Streptomycin biosynthesis
Organism: Theileria parva strain Muguga
1 reaction and 1 gene.
The model assigns no subsystems; reactions are grouped by the KEGG pathway of their KEGG reaction, so a group may be only a fragment of its pathway. Arrows are two-way because the pipeline did not curate directions.

- H(+) + beta-D-glucose 6-phosphate(2-) + ADP <-> ATP + D-glucopyranose in the intracellular. ATP:D-glucose 6-phosphotransferase (EC 2.7.1.1, 2.7.1.2), encoded by HK or HK.